Auxin signalling

Organism: Secale cereale
Source: Plant Reactome R-SCR-5608118; GO: auxin-activated signaling pathway (GO:0009734)

Inferred computationally, by protein orthology, from the curated rice pathway; names of forms and residue numbers follow that pathway's proteins.

Parent pathway: Hormone signaling, transport, and metabolism; Regulation of seed size

Steps (the source gives no order; links and order are inferred where one step's product is used by another):

Step 1. IAA/ABP1
IAA + SECCE5Rv1G0310860 → IAA/ABP1
Location: plasma membrane
Where:
  IAA = indole-3-acetic acid
  IAA/ABP1 = complex of SECCE5Rv1G0310860, IAA
Leads to: step 2

Step 2. IAA/ABP1/SKU5_CBP1
IAA/ABP1 + SKU5_CBP1 → IAA/ABP1/SKU5_CBP1
Location: plasma membrane
Where:
  SKU5_CBP1 = any of SECCE1Rv1G0027590, SECCE4Rv1G0284030, SECCE7Rv1G0491050
  IAA/ABP1/SKU5_CBP1 = complex of IAA/ABP1, SKU5_CBP1
Leads to: step 3

Step 3. IAA/ABP release
IAA/ABP1/SKU5_CBP1 [plasma membrane] → IAA/ABP1 [cytosol]
Leads to: step 5

Step 4. Clathrin-mediated endocytosis of PIN protein
PIN [plasma membrane] → PIN protein [endosome]
Where:
  PIN = any of SECCE6Rv1G0409060, SECCE4Rv1G0230650, SECCE4Rv1G0251630, SECCE3Rv1G0181990, Homologues of PIN 9/5 (LOC_OS01G58860), SECCE1Rv1G0059840
  Homologues of PIN 9/5 (LOC_OS01G58860) = any of SECCE3Rv1G0193940, SECCE7Rv1G0513470
  PIN protein = any of SECCE6Rv1G0409060, SECCE4Rv1G0230650, SECCE4Rv1G0251630, SECCE3Rv1G0181990, Homologues of PIN 9/5 (LOC_OS01G58860), SECCE1Rv1G0059840
Leads to: step 5

Step 5. IAA efflux
IAA/ABP1 [cytosol] + PIN protein [endosome] → SECCE5Rv1G0310860 [cytosol] + PIN/IAA [cytosol]
Where:
  PIN/IAA = complex of PIN protein, IAA
Leads to: step 6

Step 6. IAA efflux into nucleus
PIN/IAA [cytosol] → IAA [nucleoplasm]
Leads to: step 7

Step 7. TIRI-IAA-AUX/IAA interaction (Auxin binds TIR1 and Aux/IAA)
IAA + AUX/IAA protein + TIR1/AFB like → TIR1-IAA-AUX/IAA complex
Location: nucleoplasm
Where:
  AUX/IAA protein = any of SECCE7Rv1G0493640, SECCE7Rv1G0496860, SECCE4Rv1G0260530, SECCE6Rv1G0422870, SECCE5Rv1G0351400, SECCE5Rv1G0352000, SECCE1Rv1G0056200, SECCE3Rv1G0161360, SECCE4Rv1G0227820, SECCE3Rv1G0168620, SECCE3Rv1G0186830, SECCE1Rv1G0012170, SECCE6Rv1G0419560
  TIR1/AFB like = any of SECCE7Rv1G0464980, SECCE1Rv1G0014340, SECCE5Rv1G0336120, SECCE2Rv1G0101230, Homologues of AFB like (LOC_Os02g52230)
  Homologues of AFB like (LOC_Os02g52230) = any of SECCEUnv1G0534190, SECCE6Rv1G0408280
  TIR1-IAA-AUX/IAA complex = complex of AUX/IAA protein, TIR1/AFB like, IAA
Leads to: step 8

Step 8. Ubiquitination and degradation of AUX/IAA
Inputs: TIR1-IAA-AUX/IAA complex
Location: nucleoplasm

Step 9. ARF inactivation by AUX/IAA
ARF + AUX/IAA protein → AUX/IAA-ARF complex
Location: nucleoplasm
Where:
  ARF = any of SECCE1Rv1G0024940, SECCE7Rv1G0511050, SECCE7Rv1G0513800, SECCE4Rv1G0255280, SECCE1Rv1G0057090, SECCE1Rv1G0047940, SECCE2Rv1G0141770, SECCE2Rv1G0135380, SECCE2Rv1G0129000, SECCE3Rv1G0189630, Homologues of auxin response factor (LOC_OS01G70270), SECCE2Rv1G0104120
  Homologues of auxin response factor (LOC_OS01G70270) = any of SECCE3Rv1G0210410, SECCE3Rv1G0209350
  AUX/IAA-ARF complex = complex of ARF, AUX/IAA protein

Step 10. ROP activation
ROP-GDP (LOC_Os02g02840-GDP) → ROP-GTP (LOC_Os02g02840-GTP)
Location: cytosol
Activators (+): SECCE4Rv1G0242460
Where:
  ROP-GDP (LOC_Os02g02840-GDP) = complex of SECCEUnv1G0528490, GDP
  ROP-GTP (LOC_Os02g02840-GTP) = complex of SECCEUnv1G0528490, GTP

Members (45): SECCE1Rv1G0012170, SECCE1Rv1G0014340, SECCE1Rv1G0024940, SECCE1Rv1G0027590, SECCE1Rv1G0047940, SECCE1Rv1G0056200, SECCE1Rv1G0057090, SECCE1Rv1G0059840, SECCE2Rv1G0101230, SECCE2Rv1G0104120, SECCE2Rv1G0129000, SECCE2Rv1G0135380, SECCE2Rv1G0141770, SECCE3Rv1G0161360, SECCE3Rv1G0168620, SECCE3Rv1G0181990, SECCE3Rv1G0186830, SECCE3Rv1G0189630, SECCE3Rv1G0193940, SECCE3Rv1G0209350, SECCE3Rv1G0210410, SECCE4Rv1G0227820, SECCE4Rv1G0230650, SECCE4Rv1G0242460, SECCE4Rv1G0251630, SECCE4Rv1G0255280, SECCE4Rv1G0260530, SECCE4Rv1G0284030, SECCE5Rv1G0310860, SECCE5Rv1G0336120, SECCE5Rv1G0351400, SECCE5Rv1G0352000, SECCE6Rv1G0408280, SECCE6Rv1G0409060, SECCE6Rv1G0419560, SECCE6Rv1G0422870, SECCE7Rv1G0464980, SECCE7Rv1G0491050, SECCE7Rv1G0493640, SECCE7Rv1G0496860, SECCE7Rv1G0511050, SECCE7Rv1G0513470, SECCE7Rv1G0513800, SECCEUnv1G0528490, SECCEUnv1G0534190